Reactions with no subsystem in Lachnospiraceae nov ERR171283
Subsystem of AGORA2 Lachnospiraceae nov ERR171283, a genome-scale metabolic model of Lachnospiraceae nov ERR171283, version 2.01. It holds 1 reaction.

- 0.0030965 10-Formyltetrahydrofolate + 0.0030965 2-Demethylmenaquinone 8 + 0.0030965 5-Methyltetrahydrofolate + 0.0030965 acyl carrier protein + 0.025011 Peptidoglycan polymer (n subunits) + 0.0030965 Adenosylcobalamin + 0.42793 L-alanine + 0.0030965 S-Adenosyl-L-methionine + 0.2467 L-arginine + 0.20083 L-asparagine + 0.20083 L-aspartate + 40.1102 ATP + 0.0030965 calcium(2+) + 0.0030965 Chloride + 0.010648 cardiolipin (tetraoctadecanoyl, n-C18:0) + 0.010648 cardiolipin (14-methyl-hexadecanoyl, anteiso-C17) + 0.010648 cardiolipin (15-methyl-hexadecanoyl, iso-C17) + 0.0030965 Coenzyme A + 0.0030965 Co2+ + 0.084104 CTP + 0.0030965 Cu2+ + 0.076147 L-cysteine + 0.017574 dATP + 0.014469 dCTP + 0.014469 dGTP + DNA replication + 0.017574 dTTP + 0.0030965 Flavin adenine dinucleotide oxidized + 0.0030965 Fe2+ + 0.0030965 Fe3+ + 0.21909 L-glutamine + 0.21909 L-glutamate + 0.50987 Glycine + 0.001806 glycerol teichoic acid (n=45), linked, unsubstituted + 0.001806 glycerol teichoic acid (n=45), linked, D-ala substituted + 0.001806 glycerol teichoic acid (n=45), linked, glucose substituted + 0.0030965 Reduced glutathione + 0.13541 GTP + 35.5403 Water + 0.079264 L-histidine + 0.2418 L-isoleucine + 0.0030965 potassium + 0.37539 L-leucine + 0.28544 L-lysine + 0.1278 L-methionine + 0.0030965 magnesium + 0.0030965 Mn2+ + 0.0030965 Menaquinone 8 + 0.0030965 Nicotinamide adenine dinucleotide + 0.0030965 Nicotinamide adenine dinucleotide phosphate + 0.010648 phosphatidylethanolamine (dioctadecanoyl, n-C18:0) + 0.010648 Phosphatidylethanolamine (14-methyl-hexadecanoyl, anteiso-C17) + 0.010648 Phosphatidylethanolamine (15-methyl-hexadecanoyl, iso-C17) + 0.010648 Phosphatidylglycerol (dioctadecanoyl, n-C18:0) + 0.010648 Phosphatidylglycerol (14-methyl-hexadecanoyl, anteiso-C17) + 0.010648 Phosphatidylglycerol (15-methyl-hexadecanoyl, iso-C17) + 0.15452 L-phenylalanine + 0.0030965 Protoheme + 0.18435 L-proline + Protein biosynthesis + 0.0030965 Putrescine + 0.0030965 Pyridoxal 5-phosphate + 0.0030965 Ubiquinone-8 + 0.0030965 Riboflavin + RNA transcription + 0.17946 L-serine + 0.0030965 Siroheme + 0.0030965 sulfate + 0.0030965 Spermidine + 0.001885 minor teichoic acid (acetylgalactosamine glucose phosphate, n=30) + 0.0030965 5,6,7,8-Tetrahydrofolate + 0.0030965 Thiamine diphosphate + 0.21107 L-threonine + 0.047202 L-tryptophan + 0.12068 L-tyrosine + 0.025011 Undecaprenyl diphosphate + 0.090832 UTP + 0.35223 L-valine + 0.0030965 Zinc => 0.025011 Peptidoglycan polymer (n-1 subunits) + 40 ADP + 0.0030965 apoprotein + Produced biomass + 0.0030965 Cobinamide + 0.0030965 5,6-Dimethylbenzimidazole + 40 proton + 39.9969 hydrogenphosphate + 0.4846 Diphosphate in the cytoplasm. bio1, no gene assigned.